Inorganic Ion Transport and Metabolism in Treponema pallidum subsp pallidum str Sea 81 4
Subsystem of EMBL GEMs Treponema pallidum subsp pallidum str Sea 81 4, a genome-scale metabolic model of Treponema pallidum subsp pallidum str Sea 81 4. It holds 11 reactions and 4 genes.
The model file names no subsystems; reactions are grouped by the subsystem or pathway that their identifiers have in BiGG, VMH, KEGG or MetaCyc, so a group may be only a fragment of its pathway.

1. Calcium / sodium antiporter (1:1)
   Calcium [cytosol] + Sodium [periplasm] ⇌ Sodium [cytosol] + Calcium [periplasm]
   Genes: WP_010882478.1

2. Chloride transport out via proton antiport (2:1) (periplasm)
   H+ [cytosol] + 2 Chloride [periplasm] → 2 Chloride [cytosol] + H+ [periplasm]

3. Cobalt transport in via permease (no H+)
   Co2+ [periplasm] → Co2+ [cytosol]

4. Iron (II) transport in via proton symport (periplasm)
   Fe2+ [periplasm] + H+ [periplasm] → Fe2+ [cytosol] + H+ [cytosol]

5. Iron (III) transport via ABC system (periplasm to cytoplasm), EC 3.6.3.30
   ATP [cytosol] + H2O [cytosol] + Fe3+ [periplasm] → ADP [cytosol] + Fe3+ [cytosol] + H+ [cytosol] + Phosphate [cytosol]

6. Magnesium (Mg+2) ABC transporter (ubtake, periplasm), EC 3.6.3.2
   ATP [cytosol] + H2O [cytosol] + Magnesium [periplasm] → ADP [cytosol] + H+ [cytosol] + Magnesium [cytosol] + Phosphate [cytosol]
   Genes: WP_010882219.1 or WP_010882360.1

7. Ammonia reversible transport (periplasm)
   Ammonium [periplasm] ⇌ Ammonium [cytosol]
   Genes: none (spontaneous)

8. Sulfate transport in via proton symport (periplasm to cytoplasm)
   H+ [periplasm] + Sulfate [periplasm] → H+ [cytosol] + Sulfate [cytosol]

9. Thiosulfate transport via ABC system (periplasm), EC 3.6.3.25
   ATP [cytosol] + H2O [cytosol] + Thiosulfate [periplasm] → ADP [cytosol] + H+ [cytosol] + Phosphate [cytosol] + Thiosulfate [cytosol]

10. Copper (Cu+2) ABC transporter (periplasm), EC 3.6.3.4
   ATP [cytosol] + Cu2+ [cytosol] + H2O [cytosol] → ADP [cytosol] + H+ [cytosol] + Phosphate [cytosol] + Cu2+ [periplasm]
   Genes: WP_010882480.1

11. Copper transport in via permease (no H+)
   Cu2+ [periplasm] → Cu2+ [cytosol]